RAD52: predicted functional interactions
Reactome functional interaction network. Organism: Homo sapiens.

RAD52 has a predicted functional interaction (classifier score) with ERCC2 (0.89), PLK3 (0.89), PRDX2 (0.89), TP53BP1 (0.89).